LPS core biosynthesis in Hoeflea phototrophica DFL-43

Class: Bacterial outer membrane biogenesis. Proteins placed by automatic annotation (unreviewed entries).

Member: lipid IVA 3-deoxy-D-manno-octulosonic acid transferase (EC 2.4.99.12). Genes: HPDFL43_02325 (A9D0H0)
  lipid IVA (E. coli) + CMP-3-deoxy-beta-D-manno-octulosonate = alpha-Kdo-(2->6)-lipid IVA (E. coli) + CMP + H(+) [RHEA:28066]
